Riboflavin biosynthesis in Salinisphaera hydrothermalis C41B8

Class: Cofactor biosynthesis. Proteins placed by automatic annotation (unreviewed entries).

Sub-pathway: 2-hydroxy-3-oxobutyl phosphate from D-ribulose 5-phosphate
Step 1 of 1: 3,4-dihydroxy-2-butanone-4-phosphate synthase (EC 4.1.99.12). Genes: ribB (C41B8_00495, A0A084IR48)
  D-ribulose 5-phosphate = (2S)-2-hydroxy-3-oxobutyl phosphate + formate + H(+) [RHEA:18457]

Sub-pathway: 5-amino-6-(D-ribitylamino)uracil from GTP
Step 1 of 4: GTP cyclohydrolase II (EC 3.5.4.25). Genes: ribA (C41B8_02887, A0A084IQQ7)
  GTP + 4 H2O = 2,5-diamino-6-hydroxy-4-(5-phosphoribosylamino)-pyrimidine + formate + 2 phosphate + 3 H(+) [RHEA:23704]
Step 2 of 4: diaminohydroxyphosphoribosylaminopyrimidine deaminase (EC 3.5.4.26); 5-amino-6-(5-phosphoribosylamino)uracil reductase (EC 1.1.1.193). Genes: C41B8_07577 (A0A084IMF5)
  2,5-diamino-6-hydroxy-4-(5-phosphoribosylamino)-pyrimidine + H2O + H(+) = 5-amino-6-(5-phospho-D-ribosylamino)uracil + NH4(+) [RHEA:21868]
  5-amino-6-(5-phospho-D-ribitylamino)uracil + NADP(+) = 5-amino-6-(5-phospho-D-ribosylamino)uracil + NADPH + H(+) [RHEA:17845]

Sub-pathway: riboflavin from 2-hydroxy-3-oxobutyl phosphate and 5-amino-6-(D-ribitylamino)uracil
Step 1 of 2: 6,7-dimethyl-8-ribityllumazine synthase (EC 2.5.1.78). Genes: ribH (C41B8_07587, A0A084IMF7)
  (2S)-2-hydroxy-3-oxobutyl phosphate + 5-amino-6-(D-ribitylamino)uracil = 6,7-dimethyl-8-(1-D-ribityl)lumazine + phosphate + 2 H2O + H(+) [RHEA:26152]
